# Riboflavin metabolism - Pseudomonas anuradhapurensis
KEGG pathway panh00740
Organism: Pseudomonas anuradhapurensis (Prokaryotes > Bacteria > other Gammaproteobacteria > Pseudomonas)
Projected from a reference pathway through KEGG orthologs, so not all of it need apply to this organism.
Class: Metabolism > Metabolism of cofactors and vitamins

Riboflavin biosynthesis, plants and bacteria, GTP => riboflavin/FMN/FAD (module M00125, complete in this genome):
1) GTP => 2,5-Diamino-6-(5-phospho-D-ribosylamino)pyrimidin-4(3H)-one. GTP + 4 H2O <=> Formate + 2,5-Diamino-6-(5-phospho-D-ribosylamino)pyrimidin-4(3H)-one + 2 Orthophosphate (R00425, EC 3.5.4.25). Catalysed by GTP cyclohydrolase II: ribA (HU763_002775); 3,4-dihydroxy 2-butanone 4-phosphate synthase / GTP cyclohydrolase II: ribB (HU763_002745), HU763_010200.
2) 2,5-Diamino-6-(5-phospho-D-ribosylamino)pyrimidin-4(3H)-one => 5-Amino-6-(5'-phosphoribosylamino)uracil. 2,5-Diamino-6-(5-phospho-D-ribosylamino)pyrimidin-4(3H)-one + H2O <=> 5-Amino-6-(5'-phosphoribosylamino)uracil + Ammonia (R03459, EC 3.5.4.26). Catalysed by diaminohydroxyphosphoribosylaminopyrimidine deaminase / 5-amino-6-(5-phosphoribosylamino)uracil reductase: ribD (HU763_002735).
3) 5-Amino-6-(5'-phosphoribosylamino)uracil => 5-Amino-6-(5'-phospho-D-ribitylamino)uracil. 5-Amino-6-(5'-phospho-D-ribitylamino)uracil + NADP+ <=> 5-Amino-6-(5'-phosphoribosylamino)uracil + NADPH + H+ (R03458, EC 1.1.1.193). Catalysed by diaminohydroxyphosphoribosylaminopyrimidine deaminase / 5-amino-6-(5-phosphoribosylamino)uracil reductase: ribD.
4) 5-Amino-6-(5'-phospho-D-ribitylamino)uracil => 5-Amino-6-(1-D-ribitylamino)uracil. 5-Amino-6-(5'-phospho-D-ribitylamino)uracil + H2O <=> 5-Amino-6-(1-D-ribitylamino)uracil + Orthophosphate (R07280, EC 3.1.3.104). Catalysed by FMN hydrolase / 5-amino-6-(5-phospho-D-ribitylamino)uracil phosphatase: HU763_023725.
5) New starting compound: D-Ribulose 5-phosphate => L-3,4-Dihydroxybutan-2-one 4-phosphate. D-Ribulose 5-phosphate <=> L-3,4-Dihydroxybutan-2-one 4-phosphate + Formate (R07281, EC 4.1.99.12). Catalysed by 3,4-dihydroxy 2-butanone 4-phosphate synthase: ribB (HU763_002800); 3,4-dihydroxy 2-butanone 4-phosphate synthase / GTP cyclohydrolase II: ribB, HU763_010200.
6) 5-Amino-6-(1-D-ribitylamino)uracil + L-3,4-Dihydroxybutan-2-one 4-phosphate => 6,7-Dimethyl-8-(D-ribityl)lumazine. 5-Amino-6-(1-D-ribitylamino)uracil + L-3,4-Dihydroxybutan-2-one 4-phosphate <=> 6,7-Dimethyl-8-(D-ribityl)lumazine + 2 H2O + Orthophosphate (R04457, EC 2.5.1.78). Catalysed by 6,7-dimethyl-8-ribityllumazine synthase: ribE (HU763_002750).
7) 6,7-Dimethyl-8-(D-ribityl)lumazine => Riboflavin. 2 6,7-Dimethyl-8-(D-ribityl)lumazine <=> Riboflavin + 5-Amino-6-(1-D-ribitylamino)uracil (R00066, EC 2.5.1.9). Catalysed by riboflavin synthase: HU763_002740, HU763_011610.
8) Riboflavin => FMN. ATP + Riboflavin <=> ADP + FMN (R00549, EC 2.7.1.26). Catalysed by riboflavin kinase / FMN adenylyltransferase: ribF (HU763_003190).
9) FMN => FAD. ATP + FMN <=> Diphosphate + FAD (R00161, EC 2.7.7.2). Catalysed by riboflavin kinase / FMN adenylyltransferase: ribF.

Further reactions:
  FMN => Riboflavin. FMN + H2O <=> Riboflavin + Orthophosphate (R00548, EC 3.1.3.102). Catalysed by FMN hydrolase / 5-amino-6-(5-phospho-D-ribitylamino)uracil phosphatase: HU763_023725.
  Reduced FMN => Dimethylbenzimidazole. Reduced FMN + Oxygen <=> Dimethylbenzimidazole + D-Erythrose 4-phosphate + H2O (R09083, EC 1.13.11.79). Catalysed by 5,6-dimethylbenzimidazole synthase: bluB (HU763_006315).
  Dimethylallyl phosphate + Reduced FMN => Prenylated FMNH2. Dimethylallyl phosphate + Reduced FMN <=> Prenylated FMNH2 + Orthophosphate (R11225, EC 2.5.1.129). Catalysed by flavin prenyltransferase: ubiX (HU763_002895).
  FMN => Reduced FMN. Reduced FMN + NADP+ <=> FMN + NADPH + H+ (R05706, EC 1.5.1.38). Catalysed by FMN reductase: ssuE (HU763_001080).
  Dimethylallyl diphosphate => Dimethylallyl phosphate. Dimethylallyl diphosphate + H2O <=> Dimethylallyl phosphate + Orthophosphate (R12896, EC 3.6.1.-). Catalysed by ADP-ribose diphosphatase: HU763_022045.

Modules complete in this genome:
  Riboflavin biosynthesis, plants and bacteria, GTP => riboflavin/FMN/FAD (M00125)
